Tetrahydrofolate biosynthesis in Rhinopithecus roxellana

Class: Cofactor biosynthesis. Proteins placed by automatic annotation (unreviewed entries).

Sub-pathway: 5,6,7,8-tetrahydrofolate from 7,8-dihydrofolate
Step 1 of 1: dihydrofolate reductase (EC 1.5.1.3). Genes: DHFR2 (A0A2K6NIW1), ENSRROG00000030894.1 (A0A2K6P9P4), ENSRROG00000036245.1 (A0A2K6Q834), ENSRROG00000044916.1 (A0A2K6RRZ7)
  (6S)-5,6,7,8-tetrahydrofolate + NADP(+) = 7,8-dihydrofolate + NADPH + H(+) [RHEA:15009]
